Cagra.0090s0025 targets
Capsella grandiflora, PlantRegMap

Method: promoter motif matches that lie in conserved elements or pass the FunTFBS conservation filter

Targets with a functional binding site (FunTFBS) (16):
Cagra.1957s0005 Cagra.0834s0056 Cagra.1961s0032 Cagra.4395s0192 Cagra.15463s0002 Cagra.0568s0044 Cagra.0562s0017 Cagra.1961s0047 Cagra.1961s0046 Cagra.4091s0002 Cagra.0154s0011 Cagra.1415s0008 Cagra.0946s0031 Cagra.0664s0033 Cagra.1336s0014 Cagra.0635s0039

Targets with a motif in a conserved element (95):
Cagra.0026s0059, Cagra.0056s0005, Cagra.0096s0060, Cagra.0096s0082, Cagra.0133s0100, Cagra.0133s0101, Cagra.0147s0041, Cagra.0248s0085, Cagra.0248s0128, Cagra.0380s0051, Cagra.0381s0013, Cagra.0487s0018, Cagra.0562s0012, Cagra.0568s0115, Cagra.0578s0015, Cagra.0578s0016, Cagra.0612s0088, Cagra.0664s0053, Cagra.0807s0003, Cagra.0906s0012, Cagra.0926s0068, Cagra.10510s0010, Cagra.10726s0009, Cagra.1080s0020, Cagra.1195s0021,
Cagra.12076s0004, Cagra.1225s0090, Cagra.1226s0067, Cagra.12637s0002, Cagra.12963s0002, Cagra.1365s0058, Cagra.1415s0010, Cagra.1415s0011, Cagra.1433s0006, Cagra.15018s0004, Cagra.1562s0020, Cagra.1595s0012, Cagra.1670s0010, Cagra.1670s0011, Cagra.1671s0071, Cagra.1671s0233, Cagra.1671s0406, Cagra.16771s0003, Cagra.16771s0004, Cagra.1718s0010, Cagra.1718s0011, Cagra.1742s0021, Cagra.1822s0027, Cagra.1961s0039, Cagra.1961s0049,
Cagra.1968s0102, Cagra.2097s0026, Cagra.2175s0037, Cagra.2197s0042, Cagra.2238s0093, Cagra.2350s0059, Cagra.2515s0048, Cagra.2515s0049, Cagra.2675s0009, Cagra.2826s0010, Cagra.2913s0007, Cagra.2961s0004, Cagra.2961s0036, Cagra.3166s0005, Cagra.3166s0018, Cagra.3271s0004, Cagra.3285s0008, Cagra.3364s0016, Cagra.3527s0032, Cagra.3568s0001, Cagra.3628s0012, Cagra.3807s0048, Cagra.3888s0001, Cagra.4031s0036, Cagra.4138s0042,
Cagra.4190s0002, Cagra.4190s0003, Cagra.4290s0008, Cagra.4643s0004, Cagra.4739s0018, Cagra.4909s0048, Cagra.5120s0016, Cagra.5392s0001, Cagra.5575s0002, Cagra.5650s0009, Cagra.6254s0015, Cagra.6314s0001, Cagra.6321s0005, Cagra.6333s0006, Cagra.6594s0027, Cagra.6845s0060, Cagra.6943s0025, Cagra.7055s0004, Cagra.7354s0004, Cagra.8287s0008
